Organism: Stutzerimonas stutzeri A1501. Proteins placed by automatic annotation (unreviewed entries).

Member: pyrroloquinoline-quinone synthase (EC 1.3.3.11). Genes: pqqC (PST_2074, A4VL91)
  6-(2-amino-2-carboxyethyl)-7,8-dioxo-1,2,3,4,7,8-hexahydroquinoline-2,4-dicarboxylate + 3 O2 = pyrroloquinoline quinone + 2 H2O2 + 2 H2O + H(+) [RHEA:10692]
Member: PqqA peptide cyclase (EC 1.21.98.4). Genes: pqqE (PST_2068, A4VL85), pqqE (PST_2076, A4VL93)
  [PQQ precursor protein] + S-adenosyl-L-methionine = E-Y cross-linked-[PQQ precursor protein] + 5'-deoxyadenosine + L-methionine + H(+) [RHEA:56836]
Other members. Genes: pqqF (PST_1978, A4VL01), PST_2069 (A4VL86), PST_2070 (A4VL87)

Pathway: pyrroloquinoline quinone biosynthesis (cofactor biosynthesis) in Stutzerimonas stutzeri A1501.
